Tetrahydrofolate interconversion in Liquorilactobacillus vini DSM 20605

Class: One-carbon metabolism. Proteins placed by automatic annotation (unreviewed entries).

Member: glycine hydroxymethyltransferase (EC 2.1.2.1). Genes: glyA (FD21_GL001726, A0A0R2CE55)
  (6R)-5,10-methylene-5,6,7,8-tetrahydrofolate + glycine + H2O = (6S)-5,6,7,8-tetrahydrofolate + L-serine [RHEA:15481]
Member: methylenetetrahydrofolate reductase (NADH) (EC 1.5.1.54); methylenetetrahydrofolate reductase [NAD(P)H] (EC 1.5.1.20). Genes: FD21_GL000284 (A0A0R2CGJ1)
  (6S)-5-methyl-5,6,7,8-tetrahydrofolate + NAD(+) = (6R)-5,10-methylene-5,6,7,8-tetrahydrofolate + NADH + H(+) [RHEA:19821]
Member: formate--tetrahydrofolate ligase (EC 6.3.4.3). Genes: fhs (FD21_GL001296, A0A0R2C9C6)
  (6S)-5,6,7,8-tetrahydrofolate + formate + ATP = (6R)-10-formyltetrahydrofolate + ADP + phosphate [RHEA:20221]
Member: methylenetetrahydrofolate dehydrogenase (NADP(+)) (EC 1.5.1.5); methenyltetrahydrofolate cyclohydrolase (EC 3.5.4.9). Genes: folD (FD21_GL001508, A0A0R2CDS1)
  (6R)-5,10-methylene-5,6,7,8-tetrahydrofolate + NADP(+) = (6R)-5,10-methenyltetrahydrofolate + NADPH [RHEA:22812]
  (6R)-5,10-methenyltetrahydrofolate + H2O = (6R)-10-formyltetrahydrofolate + H(+) [RHEA:23700]
